Organism: Lonicera japonica
Source: MapMan bin assignment (PLAZA 5.0)

Genes assigned to this bin (4):
Lj3C974G20 Lj4A54T45 Lj2A103T69 Lj4C774T6

MapMan bin: Lipid metabolism > galactolipid and sulfolipid biosynthesis > phosphatidate phosphatase
Identifier: 5.3.1
Parent bin: Lipid metabolism > galactolipid and sulfolipid biosynthesis
